A KEGG organism pathway
Organism: Streptomyces coelicolor (Prokaryotes > Bacteria > Actinomycetota > Streptomyces)
Genes are placed on KEGG's reference pathway by orthology. The organism may not use every step.

[Reaction sequence 1]
1. Octaketide bicyclic intermediate => (S)-Chiral alcohol. Octaketide bicyclic intermediate + NADPH + H+ <=> (S)-Chiral alcohol + NADP+ (R09306, EC 1.1.1.-). Catalysed by ketoreductase RED1: SCBAC20F6.15 (SCO5072).
2. (S)-Chiral alcohol <=> (S)-Hemiketal (R09307). Catalysed by ketoreductase RED1: SCBAC20F6.15.
3. (S)-Hemiketal => (S)-DNPA. (S)-Hemiketal <=> (S)-DNPA + H2O (R09308, EC 4.2.1.-). Catalysed by ketoreductase RED1: SCBAC20F6.15; actinorhodin biosynthesis protein ActVIA: SCBAC20F6.14c (SCO5071); dehydratase: SCBAC20F6.17 (SCO5074).
4. (S)-DNPA <=> 6-Deoxydihydrokalafungin (R06695). Catalysed by enoyl reductase: SCK15.25 (SCO5023); enoyl reductase: SCBAC28G1.01 (SCO5075).
5. 6-Deoxydihydrokalafungin => Dihydrokalafungin. 6-Deoxydihydrokalafungin + Reduced FMN + Oxygen <=> Dihydrokalafungin + FMN + H2O (R09314, EC 1.14.14.-). Catalysed by two-component flavin-dependent monooxygenase: SCBAC28G1.06 (SCO5080). Then: Reduced FMN + NAD+ <=> FMN + NADH + H+ (R05705, EC 1.5.1.-). Catalysed by flavin reductase ActVB: SCBAC28G1.18 (SCO5092). Then: 6-Deoxydihydrokalafungin + Oxygen <=> Dihydrokalafungin + H2O (R06696). Catalysed by C-6 monooxygenase: SCBAC28G1.07 (SCO5081).

[Further reactions]
* Pretetramid => 6-Methylpretetramide. S-Adenosyl-L-methionine + Pretetramid <=> S-Adenosyl-L-homocysteine + 6-Methylpretetramide (R09189, EC 2.1.1.-). Catalysed by C-methyltransferase: SC5C11.09c (SCO7452).
* Tetracycline => Chlortetracycline. Tetracycline + FADH2 + Cl- + Oxygen + H+ <=> Chlortetracycline + FAD + 2 H2O (R11478, EC 1.14.19.49). Catalysed by tetracycline 7-halogenase / FADH2 O2-dependent halogenase: 2SCG18.22 (SCO1275).
* Dihydrokalafungin dihydroquinone form + Reduced FMN => FMN + DHKred-OH. Dihydrokalafungin dihydroquinone form + Reduced FMN + Oxygen <=> DHKred-OH + FMN + H2O (R09313, EC 1.14.14.-). Catalysed by two-component flavin-dependent monooxygenase: SCBAC28G1.06.
* 7,9,12-Octaketide intermediate 3 => Octaketide bicyclic intermediate. 7,9,12-Octaketide intermediate 3 <=> Octaketide bicyclic intermediate + H2O (R09305, EC 4.-.-.-). Catalysed by cyclase: SCBAC28G1.17 (SCO5091).

Name of this pathway: Biosynthesis of type II polyketide products - Streptomyces coelicolor
KEGG pathway sco01057
Class: Metabolism > Metabolism of terpenoids and polyketides

[Modules complete in this genome]
* Dihydrokalafungin biosynthesis, octaketide => dihydrokalafungin (M00779)
